Pathway: Sulfur metabolism - Pseudoalteromonas piratica
KEGG pathway pseo00920
Organism: Pseudoalteromonas piratica (Prokaryotes > Bacteria > other Gammaproteobacteria > Pseudoalteromonas)
Projected from a reference pathway through KEGG orthologs, so not all of it need apply to this organism.
Class: Metabolism > Energy metabolism

Assimilatory sulfate reduction, sulfate => H2S (module M00176, complete in this genome)
Step 1: Sulfate <=> Adenylyl sulfate. ATP + Sulfate <=> Diphosphate + Adenylyl sulfate (R00529, EC 2.7.7.4). Catalysed by sulfate adenylyltransferase subunit 1: OM33_02480; sulfate adenylyltransferase subunit 2: OM33_02475.
Step 2: Adenylyl sulfate => 3'-Phosphoadenylyl sulfate. ATP + Adenylyl sulfate <=> ADP + 3'-Phosphoadenylyl sulfate (R00509, EC 2.7.1.25). Catalysed by adenylylsulfate kinase: OM33_02490.
Step 3: 3'-Phosphoadenylyl sulfate => Sulfite. Thioredoxin + 3'-Phosphoadenylyl sulfate <=> Thioredoxin disulfide + Sulfite + Adenosine 3',5'-bisphosphate (R02021, EC 1.8.4.8). Catalysed by phosphoadenosine phosphosulfate reductase: OM33_04010.
Step 4: Sulfite <=> Hydrogen sulfide. Hydrogen sulfide + 3 NADP+ + 3 H2O <=> Sulfite + 3 NADPH + 3 H+ (R00858, EC 1.8.1.2). Catalysed by sulfite reductase (NADPH) flavoprotein alpha-component: OM33_04020; sulfite reductase (NADPH) hemoprotein beta-component: OM33_04015.

Cysteine biosynthesis, serine => cysteine (module M00021, complete in this genome)
Step 1: L-Serine => O-Acetyl-L-serine. L-Serine + Acetyl-CoA <=> O-Acetyl-L-serine + CoA (R00586, EC 2.3.1.30). Catalysed by serine O-acetyltransferase: cysE (OM33_14715).
Step 2: O-Acetyl-L-serine + Hydrogen sulfide => L-Cysteine. O-Acetyl-L-serine + Hydrogen sulfide <=> L-Cysteine + Acetate (R00897, EC 2.5.1.47). Catalysed by cysteine synthase: OM33_11580.

Further reactions
  Sulfate <=> Adenylyl sulfate. ADP + Sulfate <=> Orthophosphate + Adenylyl sulfate (R00530, EC 2.7.7.5). Catalysed by sulfate adenylyltransferase (ADP) / ATP adenylyltransferase: OM33_08105.
  3'-Phosphoadenylyl sulfate => Adenylyl sulfate. 3'-Phosphoadenylyl sulfate + H2O <=> Adenylyl sulfate + Orthophosphate (R00508, EC 3.1.3.7). Catalysed by 3'(2'), 5'-bisphosphate nucleotidase: OM33_04195.
  O-Succinyl-L-homoserine + Hydrogen sulfide => Succinate + L-Homocysteine. O-Succinyl-L-homoserine + Hydrogen sulfide <=> L-Homocysteine + Succinate (R01288, EC 2.5.1.48). Catalysed by cystathionine gamma-synthase: OM33_01470.
  Thiosulfate => Sulfite. Thiosulfate + Cyanide ion <=> Sulfite + Thiocyanate (R01931, EC 2.8.1.1). Catalysed by thiosulfate/3-mercaptopyruvate sulfurtransferase: OM33_00820; thiosulfate sulfurtransferase: OM33_06575; thiosulfate sulfurtransferase: OM33_02585, OM33_13450.
  L-Homoserine => O-Succinyl-L-homoserine. Succinyl-CoA + L-Homoserine <=> CoA + O-Succinyl-L-homoserine (R01777, EC 2.3.1.46). Catalysed by homoserine O-acetyltransferase/O-succinyltransferase: OM33_15540; homoserine O-succinyltransferase/O-acetyltransferase: OM33_00085.

Modules complete in this genome
  Cysteine biosynthesis, serine => cysteine (M00021)
  Assimilatory sulfate reduction, sulfate => H2S (M00176)
